Type X secretion system in Photobacterium profundum SS9

Genome GCF_000196255.1 (Gammaproteobacteria); 1 of 6 orthologous groups present.

- ChiX, Type X secretion system peptidoglycan hydrolase component ChiX (COG6078): PBPR_RS06270 (WP_011217978.1, 302 aa)
Not found in this genome: ChiW (COG6077), ChiY (COG6079), ChiZ (COG6080), LydA (COG6081), ZliS (COG3926)
